Kluyveromyces_lactis (Yeast-Species-GEMs, models): Biosynthesis of secondary metabolites (part 1 of 4)
Organism: Kluyveromyces lactis
590 reactions and 282 genes.

1. 2-dehydropantoate 2-reductase (r_0019), EC 1.1.1.169
   2-dehydropantoate + H+ + NADPH => (R)-pantoate + NADP(+)  (cytoplasm)
   Genes: PAN5

2. pantothenate synthase (r_0843), EC 6.3.2.1
   (R)-pantoate + ATP + beta-alanine => (R)-pantothenate + AMP + diphosphate + H+  (cytoplasm)
   Genes: PAN6

3. aldehyde dehydrogenase (acetaldehyde, NADP) (r_0173), EC 1.2.1.4
   acetaldehyde + H2O + NADP(+) => acetate + 2 H+ + NADPH  (cytoplasm)
   Genes: ALD6

4. acetyl-CoA synthetase (r_0112), EC 6.2.1.1
   acetate + ATP + CoA => acetyl-CoA + AMP + diphosphate  (cytoplasm)
   Genes: ACS1 or ACS2

5. 2-isopropylmalate synthase (r_0024), EC 2.3.3.13
   3-methyl-2-oxobutanoate + acetyl-CoA + H2O => 2-isopropylmalate + CoA + H+  (cytoplasm)
   Genes: KLLA0_F23529g or LEU9

6. 2-isopropylmalate hydratase (r_0023), EC 4.2.1.33
   2-isopropylmaleic acid + H2O <=> 2-isopropylmalate  (cytoplasm)
   Genes: LEU1

7. acetyl-CoA C-acetyltransferase (r_0103), EC 2.3.1.9
   2 acetyl-CoA <=> acetoacetyl-CoA + CoA  (cytoplasm)
   Genes: ERG10

8. hydroxymethylglutaryl CoA synthase (r_0559), EC 2.3.3.10
   acetoacetyl-CoA + acetyl-CoA + H2O => 3-hydroxy-3-methylglutaryl-CoA + CoA + H+  (cytoplasm)
   Genes: ERG13

9. hydroxymethylglutaryl CoA reductase (r_0558), EC 1.1.1.34
   3-hydroxy-3-methylglutaryl-CoA + 2 H+ + 2 NADPH => (R)-mevalonate + CoA + 2 NADP(+)  (cytoplasm)
   Genes: HMG2 or HMG1

10. mevalonate kinase (atp) (r_0735), EC 2.7.1.36
   (R)-mevalonate + ATP => (R)-5-phosphomevalonic acid + ADP + H+  (cytoplasm)
   Genes: ERG12

11. phosphomevalonate kinase (r_0904), EC 2.7.4.2
   (R)-5-phosphomevalonic acid + ATP => (R)-5-diphosphomevalonic acid + ADP  (cytoplasm)
   Genes: ERG8

12. mevalonate pyrophoshate decarboxylase (r_0739), EC 4.1.1.33
   (R)-5-diphosphomevalonic acid + ATP => ADP + CO2 + isopentenyl diphosphate + phosphate  (cytoplasm)
   Genes: MVD1

13. dimethylallyltranstransferase (r_0355), EC 2.5.1.1, 2.5.1.10
   isopentenyl diphosphate + prenyl diphosphate(3-) => diphosphate + geranyl diphosphate  (cytoplasm)
   Genes: ERG20

14. geranyltranstransferase (r_0462), EC 2.5.1.1, 2.5.1.10
   geranyl diphosphate + isopentenyl diphosphate => farnesyl diphosphate + diphosphate  (cytoplasm)
   Genes: ERG20

15. farnesyltranstransferase (r_0373), EC 2.5.1.-, 2.5.1.1, 2.5.1.10, 2.5.1.29
   farnesyl diphosphate + isopentenyl diphosphate => geranylgeranyl diphosphate + diphosphate  (cytoplasm)
   Genes: BTS1

16. squalene synthase (r_1012), EC 2.5.1.21
   2 farnesyl diphosphate + H+ + NADPH => 2 diphosphate + NADP(+) + squalene  (cytoplasm)
   Genes: ERG9

17. aldehyde dehydrogenase (indole-3-acetaldehyde, NADP) (r_0177), EC 1.2.1.4
   H2O + indol-3-ylacetaldehyde + NADP(+) => 2 H+ + indole-3-acetate + NADPH  (cytoplasm)
   Genes: ALD6

18. glucose 6-phosphate dehydrogenase (r_0466), EC 1.1.1.49
   D-glucose 6-phosphate + NADP(+) => 6-O-phosphono-D-glucono-1,5-lactone + H+ + NADPH  (cytoplasm)
   Genes: ZWF1

19. 6-phosphogluconolactonase (r_0091), EC 3.1.1.31
   6-O-phosphono-D-glucono-1,5-lactone + H2O => 6-phospho-D-gluconate + H+  (cytoplasm)
   Genes: KLLA0_A05390g or SOL3

20. phosphogluconate dehydrogenase (r_0889), EC 1.1.1.44
   6-phospho-D-gluconate + NADP(+) => CO2 + D-ribulose 5-phosphate + NADPH  (cytoplasm)
   Genes: GND2 or GND1

21. 3,4-dihydroxy-2-butanone-4-phosphate synthase (r_0038), EC 4.1.99.12
   D-ribulose 5-phosphate => 2-hydroxy-3-oxobutyl phosphate + formate + H+  (cytoplasm)
   Genes: RIB3

22. riboflavin synthase (r_0967), EC 2.5.1.78
   2-hydroxy-3-oxobutyl phosphate + 5-amino-6-(D-ribitylamino)uracil => 6,7-dimethyl-8-(1-D-ribityl)lumazine + 2 H2O + phosphate  (cytoplasm)
   Genes: RIB4

23. riboflavin synthase (r_0968), EC 2.5.1.9
   2 6,7-dimethyl-8-(1-D-ribityl)lumazine => 5-amino-6-(D-ribitylamino)uracil + riboflavin  (cytoplasm)
   Genes: RIB5

24. ribose-5-phosphate isomerase (r_0982), EC 5.3.1.6
   D-ribulose 5-phosphate <=> ribose-5-phosphate  (cytoplasm)
   Genes: RKI1

25. phosphopentomutase (r_0907), EC 5.4.2.2, 5.4.2.7
   alpha-D-ribose 1-phosphate(2-) <=> ribose-5-phosphate  (cytoplasm)
   Genes: KLLA0_B12694g or PGM2 or PRM15

26. phosphoribosylpyrophosphate synthetase (r_0916), EC 2.7.6.1
   ATP + ribose-5-phosphate => AMP + H+ + PRPP  (cytoplasm)
   Genes: (PRS1 and PRS2) or (PRS1 and PRS3) or (PRS1 and KLLA0_E20373g) or (PRS2 and PRS5) or (KLLA0_E20373g and PRS5)

27. anthranilate phosphoribosyltransferase (r_0202), EC 2.4.2.18
   anthranilate + PRPP => diphosphate + N-(5-phospho-beta-D-ribosyl)anthranilate  (cytoplasm)
   Genes: TRP4

28. ATP phosphoribosyltransferase (r_0225), EC 2.4.2.17
   ATP + PRPP => 5-phosphoribosyl-ATP + diphosphate  (cytoplasm)
   Genes: HIS1

29. phosphoribosyl-ATP pyrophosphatase (r_0910), EC 1.1.1.23, 3.5.4.19, 3.6.1.31
   5-phosphoribosyl-ATP + H2O => 1-(5-phosphoribosyl)-5'-AMP + diphosphate + H+  (cytoplasm)
   Genes: HIS2

30. phosphoribosyl-AMP cyclohydrolase (r_0909), EC 1.1.1.23, 3.5.4.19, 3.6.1.31
   1-(5-phosphoribosyl)-5'-AMP + H2O => 1-(5-phospho-D-ribosyl)-5-[(5-phospho-D-ribosylamino)methylideneamino]imidazole-4-carboxamide  (cytoplasm)
   Genes: HIS2

31. 1-(5-phosphoribosyl)-5-[(5-phosphoribosylamino)methylideneamino)imidazole-4-carboxamide isomerase (r_0007), EC 5.3.1.16
   1-(5-phospho-D-ribosyl)-5-[(5-phospho-D-ribosylamino)methylideneamino]imidazole-4-carboxamide => 5-[(5-phospho-1-deoxy-D-ribulos-1-ylamino)methylideneamino]-1-(5-phospho-D-ribosyl)imidazole-4-carboxamide  (cytoplasm)
   Genes: HIS4

32. Imidazole-glycerol-3-phosphate synthase (r_0563), EC 2.4.2.-, 4.1.3.-
   5-[(5-phospho-1-deoxy-D-ribulos-1-ylamino)methylideneamino]-1-(5-phospho-D-ribosyl)imidazole-4-carboxamide + L-glutamine => AICAR + D-erythro-1-(imidazol-4-yl)glycerol 3-phosphate + H+ + L-glutamate  (cytoplasm)
   Genes: HIS7

33. phosphoribosylaminoimidazolecarboxamide formyltransferase (r_0912), EC 2.1.2.3, 3.5.4.10
   10-formyl-THF + AICAR <=> phosphoribosyl-formamido-carboxamide + THF  (cytoplasm)
   Genes: ADE16 or ADE17

34. inosine monophosphate cyclohydrolase (r_0570), EC 2.1.2.3, 3.5.4.10
   phosphoribosyl-formamido-carboxamide <=> H2O + IMP  (cytoplasm)
   Genes: ADE16 or ADE17

35. IMP dehydrogenase (r_0565), EC 1.1.1.205
   H2O + IMP + NAD => H+ + NADH + xanthosine-5-phosphate  (cytoplasm)
   Genes: IMD2 or IMD3 or IMD4

36. glycine hydroxymethyltransferase (r_0502), EC 2.1.2.1
   L-serine + THF <=> 5,10-methylenetetrahydrofolate + H2O + L-glycine  (cytoplasm)
   Genes: SHM2

37. phosphoribosylglycinamidine synthetase (r_0914), EC 6.3.3.1, 6.3.4.13
   5-phosphoribosylamine + ATP + L-glycine => 5-phospho-ribosyl-glycineamide + ADP + H+ + phosphate  (cytoplasm)
   Genes: ADE5,7

38. glycinamide ribotide transformylase (r_0499), EC 2.1.2.2
   10-formyl-THF + 5-phospho-ribosyl-glycineamide => 5'-phosphoribosyl-N-formylglycineamide + H+ + THF  (cytoplasm)
   Genes: ADE8

39. 5'-phosphoribosylformyl glycinamidine synthetase (r_0079), EC 6.3.5.3
   5'-phosphoribosyl-N-formylglycineamide + ATP + H2O + L-glutamine => 5'-phosphoribosyl-N-formylglycineamidine + ADP + H+ + L-glutamate + phosphate  (cytoplasm)
   Genes: ADE6

40. phopshoribosylaminoimidazole synthetase (r_0855), EC 6.3.3.1, 6.3.4.13
   5'-phosphoribosyl-N-formylglycineamidine + ATP => 5'-phosphoribosyl-5-aminoimidazole + ADP + 2 H+ + phosphate  (cytoplasm)
   Genes: ADE5,7

41. phosphoribosylaminoimidazole-carboxylase (r_0911), EC 4.1.1.21
   5'-phosphoribosyl-5-aminoimidazole + ATP + CO2 + H2O => ADP + H+ + phosphate + phosphoribosyl-carboxy-aminoimidazole  (cytoplasm)
   Genes: ADE2

42. phosphoribosyl amino imidazolesuccinocarbozamide synthetase (r_0908), EC 6.3.2.6
   ATP + L-aspartate + phosphoribosyl-carboxy-aminoimidazole => 5'-phosphoribosyl-4-(N-succinocarboxamide)-5-aminoimidazole + ADP + H+ + phosphate  (cytoplasm)
   Genes: ADE1

43. adenylosuccinate lyase (AICAR) (r_0151), EC 4.3.2.2
   5'-phosphoribosyl-4-(N-succinocarboxamide)-5-aminoimidazole => AICAR + fumarate  (cytoplasm)
   Genes: ADE13

44. adenylosuccinate lyase (r_0152), EC 4.3.2.2
   adenylo-succinate <=> AMP + fumarate  (cytoplasm)
   Genes: ADE13

45. argininosuccinate lyase (r_0207), EC 4.3.2.1
   (N(omega)-L-arginino)succinic acid <=> fumarate + L-arginine  (cytoplasm)
   Genes: ARG4

46. fumarase, cytoplasmic (r_0452), EC 4.2.1.2
   fumarate + H2O <=> (S)-malate  (cytoplasm)
   Genes: FUM1

47. malate dehydrogenase, cytoplasmic (r_0714), EC 1.1.1.37
   (S)-malate + NAD <=> H+ + NADH + oxaloacetate  (cytoplasm)
   Genes: MDH2

48. aspartate transaminase (r_0216), EC 2.6.1.1
   2-oxoglutarate + L-aspartate <=> L-glutamate + oxaloacetate  (cytoplasm)
   Genes: AAT2 or AAT1

49. 2-aminoadipate transaminase (r_0018), EC 2.6.1.39, 2.6.1.57, 2.6.1.7
   2-oxoadipic acid + L-glutamate <=> 2-oxoglutarate + L-2-aminoadipate  (cytoplasm)
   Genes: KLLA0_E00969g or ARO8 or BNA3

50. glutamate synthase (NADH2) (r_0472), EC 1.4.1.14
   2-oxoglutarate + H+ + L-glutamine + NADH => 2 L-glutamate + NAD  (cytoplasm)
   Genes: GLT1

51. glutamate decarboxylase (r_0469), EC 4.1.1.15
   H+ + L-glutamate => CO2 + gamma-aminobutyrate  (cytoplasm)
   Genes: GAD1

52. glutamyl-tRNA synthetase (r_0479), EC 6.1.1.17
   ATP + L-glutamate + tRNA(Glu) => AMP + diphosphate + Glu-tRNA(Glu)  (cytoplasm)
   Genes: GUS1

53. histidinol-phosphate transaminase (r_0538), EC 2.6.1.9
   3-(imidazol-4-yl)-2-oxopropyl dihydrogen phosphate + L-glutamate => 2-oxoglutarate + L-histidinol phosphate  (cytoplasm)
   Genes: HIS5

54. isocitrate dehydrogenase (NADP) (r_0659), EC 1.1.1.42
   isocitrate + NADP(+) <=> 2-oxoglutarate + CO2 + NADPH  (cytoplasm)
   Genes: IDP2

55. isoleucine transaminase (r_0663), EC 2.6.1.42
   2-oxoglutarate + L-isoleucine <=> (S)-3-methyl-2-oxopentanoate + L-glutamate  (cytoplasm)
   Genes: BAT2

56. 3-methyl-2-oxopentanoate decarboxylase (r_0064), EC 4.1.1.-, 4.1.1.1, 4.1.1.43, 4.1.1.74
   (S)-3-methyl-2-oxopentanoate + H+ => 2-methylbutanal + CO2  (cytoplasm)
   Genes: THI3 or PDC6 or PDC1 or PDC5

57. aldehyde dehydrogenase (2-methylbutanol, NAD) (r_0166), EC 1.1.1.-, 1.1.1.1, 1.1.1.284
   2-methylbutanal + H+ + NADH => 2-methylbutanol + NAD  (cytoplasm)
   Genes: ADH5 or SFA1 or ADH1

58. aldehyde dehydrogenase (2-methylbutanol, NADP) (r_0168), EC 1.1.1.-, 1.1.1.2
   2-methylbutanal + H+ + NADPH => 2-methylbutanol + NADP(+)  (cytoplasm)
   Genes: KLLA0_E19889g or YPR1 or ADH6

59. prephenate dehydrogenase (NADP) (r_0939), EC 1.3.1.13
   NADP(+) + prephenate => 3-(4-hydroxyphenyl)pyruvate + CO2 + NADPH  (cytoplasm)
   Genes: TYR1

60. tyrosine transaminase (r_1063), EC 2.6.1.39, 2.6.1.57
   3-(4-hydroxyphenyl)pyruvate + L-glutamate <=> 2-oxoglutarate + L-tyrosine  (cytoplasm)
   Genes: ARO8

61. L-erythro-4-hydroxyglutamate:2-oxoglutarate aminotransferase (r_0681), EC 2.6.1.1
   2-oxoglutarate + erythro-4-hydroxy-L-glutamic acid => 4-hydroxy-2-oxoglutarate + L-glutamate  (cytoplasm)
   Genes: AAT2

62. leucine transaminase (r_0699), EC 2.6.1.42
   2-oxoglutarate + L-leucine <=> 4-methyl-2-oxopentanoate + L-glutamate  (cytoplasm)
   Genes: BAT2

63. 4-methyl-2-oxopentanoate decarboxylase (r_0072), EC 4.1.1.-
   4-methyl-2-oxopentanoate + H+ => 3-methylbutanal + CO2  (cytoplasm)
   Genes: THI3

64. aldehyde dehydrogenase (isoamyl alcohol, NAD) (r_0179), EC 1.1.1.-, 1.1.1.1, 1.1.1.284
   3-methylbutanal + H+ + NADH => isoamylol + NAD  (cytoplasm)
   Genes: ADH5 or SFA1 or ADH1

65. aldehyde dehydrogenase (isoamyl alcohol, NADP) (r_0181), EC 1.1.1.2
   3-methylbutanal + H+ + NADPH => isoamylol + NADP(+)  (cytoplasm)
   Genes: KLLA0_E19889g or ADH6

66. phenylalanine transaminase (r_0851), EC 2.6.1.39, 2.6.1.57
   2-oxoglutarate + L-phenylalanine <=> keto-phenylpyruvate + L-glutamate  (cytoplasm)
   Genes: ARO8

67. phenylalanine transaminase (r_2117), EC 2.6.1.57, 2.6.1.7
   L-phenylalanine + pyruvate <=> keto-phenylpyruvate + L-alanine  (cytoplasm)
   Genes: ARO9

68. tryptophan transaminase (r_2118), EC 2.6.1.57, 2.6.1.7
   keto-phenylpyruvate + L-tryptophan => indole-3-pyruvate + L-phenylalanine  (cytoplasm)
   Genes: ARO9

69. indole-3-pyruvate decarboxylase (r_0567), EC 4.1.1.-, 4.1.1.1, 4.1.1.43, 4.1.1.74
   H+ + indole-3-pyruvate => CO2 + indol-3-ylacetaldehyde  (cytoplasm)
   Genes: PDC6 or PDC1 or PDC5

70. aldehyde dehydrogenase (tryptophol, NAD) (r_0186), EC 1.1.1.-, 1.1.1.1, 1.1.1.284
   H+ + indol-3-ylacetaldehyde + NADH => NAD + tryptophol  (cytoplasm)
   Genes: ADH5 or SFA1 or ADH1

71. alanine glyoxylate aminotransferase (r_0156), EC 2.6.1.44
   glyoxylate + L-alanine => L-glycine + pyruvate  (cytoplasm)
   Genes: AGX1

72. pyruvate decarboxylase (r_0959), EC 4.1.1.-, 4.1.1.1, 4.1.1.43, 4.1.1.74
   H+ + pyruvate => acetaldehyde + CO2  (cytoplasm)
   Genes: PDC6 or PDC1 or PDC5

73. acetaldehyde condensation (r_0095), EC 4.1.1.-, 4.1.1.1, 4.1.1.43, 4.1.1.74
   2 acetaldehyde => (R)-acetoin  (cytoplasm)
   Genes: PDC6 or PDC1 or PDC5

74. pyruvate decarboxylase (acetoin-forming) (r_0960), EC 4.1.1.-, 4.1.1.1, 4.1.1.43, 4.1.1.74
   acetaldehyde + H+ + pyruvate => (R)-acetoin + CO2  (cytoplasm)
   Genes: PDC6 or PDC1 or PDC5

75. alcohol dehydrogenase, (acetaldehyde to ethanol) (r_2115), EC 1.1.1.1
   acetaldehyde + H+ + NADH => ethanol + NAD  (cytoplasm)
   Genes: ADH5 or ADH1

76. alcohol dehydrogenase (ethanol to acetaldehyde) (r_0163), EC 1.1.1.1
   ethanol + NAD => acetaldehyde + H+ + NADH  (cytoplasm)
   Genes: ADH2

77. acetaldehyde dehydrogenase (r_2116), EC 1.2.1.3
   acetaldehyde + H2O + NAD => acetate + H+ + NADH  (cytoplasm)
   Genes: HFD1 or KLLA0_D09999g or ALD5 or ALD4

78. tyrosine transaminase (r_2119), EC 2.6.1.57, 2.6.1.7
   3-(4-hydroxyphenyl)pyruvate + L-alanine <=> L-tyrosine + pyruvate  (cytoplasm)
   Genes: ARO9

79. saccharopine dehydrogenase (NADP, L-glutamate forming) (r_0989), EC 1.5.1.10
   H+ + L-allysine + L-glutamate + NADPH => H2O + L-saccharopine + NADP(+)  (cytoplasm)
   Genes: LYS9

80. saccharopine dehydrogenase (NAD, L-lysine forming) (r_0988), EC 1.5.1.7
   H2O + L-saccharopine + NAD => 2-oxoglutarate + H+ + L-lysine + NADH  (cytoplasm)
   Genes: LYS1

81. ornithine transaminase (r_0819), EC 2.6.1.13
   2-oxoglutarate + ornithine => L-glutamate + L-glutamic 5-semialdehyde  (cytoplasm)
   Genes: CAR2

82. valine transaminase (r_1087), EC 2.6.1.42
   2-oxoglutarate + L-valine <=> 3-methyl-2-oxobutanoate + L-glutamate  (cytoplasm)
   Genes: BAT2

83. 3-methyl-2-oxobutanoate decarboxylase (r_0062), EC 4.1.1.-, 4.1.1.1, 4.1.1.43, 4.1.1.74
   3-methyl-2-oxobutanoate + H+ => CO2 + isobutyraldehyde  (cytoplasm)
   Genes: PDC6 or PDC1 or PDC5

84. aldehyde dehydrogenase (isobutyl alcohol, NAD) (r_0182), EC 1.1.1.-, 1.1.1.1, 1.1.1.284
   H+ + isobutyraldehyde + NADH => isobutanol + NAD  (cytoplasm)
   Genes: ADH5 or SFA1 or ADH1

85. aldehyde dehydrogenase (isobutyl alcohol, NADP) (r_0184), EC 1.1.1.2
   H+ + isobutyraldehyde + NADPH => isobutanol + NADP(+)  (cytoplasm)
   Genes: KLLA0_E19889g or ADH6

86. tryptophan transaminase (r_1056), EC 2.6.1.39, 2.6.1.57
   2-oxoglutarate + L-tryptophan => indole-3-pyruvate + L-glutamate  (cytoplasm)
   Genes: ARO8

87. histidinol-phosphatase (r_0537), EC 3.1.3.15
   H2O + L-histidinol phosphate => L-histidinol + phosphate  (cytoplasm)
   Genes: HIS2

88. histidinol dehydrogenase (r_0536), EC 1.1.1.23, 3.5.4.19, 3.6.1.31
   H2O + L-histidinol + 2 NAD => 3 H+ + L-histidine + 2 NADH  (cytoplasm)
   Genes: HIS2

89. L-aminoadipate-semialdehyde dehydrogenase (NADPH) (r_0678), EC 1.2.1.31, 1.2.1.95, 2.7.8.7
   ATP + H+ + L-2-aminoadipate + NADPH => AMP + diphosphate + L-allysine + NADP(+)  (cytoplasm)
   Genes: LYS2 and LYS5

90. phosphoenolpyruvate carboxykinase (r_0884), EC 4.1.1.49
   ATP + oxaloacetate => ADP + CO2 + phosphoenolpyruvate  (cytoplasm)
   Genes: PCK1

91. 3-deoxy-D-arabino-heptulosonate 7-phosphate synthetase (r_0042), EC 2.5.1.54
   D-erythrose 4-phosphate + H2O + phosphoenolpyruvate => 7-phospho-2-dehydro-3-deoxy-D-arabino-heptonic acid + phosphate  (cytoplasm)
   Genes: ARO3

92. 3-dehydroquinate synthase (r_0040), EC 1.1.1.25, 2.5.1.19, 2.7.1.71, 4.2.1.10, 4.2.3.4
   7-phospho-2-dehydro-3-deoxy-D-arabino-heptonic acid => 3-dehydroquinate + phosphate  (cytoplasm)
   Genes: ARO1

93. 3-dehydroquinate dehydratase (r_0039), EC 1.1.1.25, 2.5.1.19, 2.7.1.71, 4.2.1.10, 4.2.3.4
   3-dehydroquinate => 3-dehydroshikimate + H2O  (cytoplasm)
   Genes: ARO1

94. shikimate dehydrogenase (r_0996), EC 1.1.1.25, 2.5.1.19, 2.7.1.71, 4.2.1.10, 4.2.3.4
   3-dehydroshikimate + H+ + NADPH => NADP(+) + shikimate  (cytoplasm)
   Genes: ARO1

95. shikimate kinase (r_0997), EC 1.1.1.25, 2.5.1.19, 2.7.1.71, 4.2.1.10, 4.2.3.4
   ATP + shikimate => 3-phosphoshikimic acid + ADP + H+  (cytoplasm)
   Genes: ARO1

96. 3-phosphoshikimate 1-carboxyvinyltransferase (r_0065), EC 1.1.1.25, 2.5.1.19, 2.7.1.71, 4.2.1.10, 4.2.3.4
   3-phosphoshikimic acid + phosphoenolpyruvate => 5-O-(1-carboxyvinyl)-3-phosphoshikimic acid + phosphate  (cytoplasm)
   Genes: ARO1

97. chorismate synthase (r_0279), EC 4.2.3.5
   5-O-(1-carboxyvinyl)-3-phosphoshikimic acid => chorismate + phosphate  (cytoplasm)
   Genes: ARO2

98. anthranilate synthase (r_0203), EC 4.1.3.27
   chorismate + L-glutamine => anthranilate + H+ + L-glutamate + pyruvate  (cytoplasm)
   Genes: TRP2 and TRP3

99. chorismate mutase (r_0278), EC 5.4.99.5
   chorismate => prephenate  (cytoplasm)
   Genes: ARO7

100. enolase (r_0366), EC 4.2.1.11
   2-phospho-D-glyceric acid <=> H2O + phosphoenolpyruvate  (cytoplasm)
   Genes: ERR2 or ENO1 or ENO2 or ERR3 or ERR1

101. pyruvate kinase (r_0962), EC 2.7.1.40
   ADP + H+ + phosphoenolpyruvate => ATP + pyruvate  (cytoplasm)
   Genes: CDC19 or PYK2

102. arginase (r_0206), EC 3.5.3.1
   H2O + L-arginine => ornithine + urea  (cytoplasm)
   Genes: CAR1

103. ornithine carbamoyltransferase (r_0816), EC 2.1.3.3
   carbamoyl phosphate + ornithine => H+ + L-citrulline + phosphate  (cytoplasm)
   Genes: ARG3

104. argininosuccinate synthase (r_0208), EC 6.3.4.5
   ATP + L-aspartate + L-citrulline <=> (N(omega)-L-arginino)succinic acid + AMP + diphosphate + H+  (cytoplasm)
   Genes: ARG1

105. ornithine decarboxylase (r_0817), EC 4.1.1.17
   H+ + ornithine => CO2 + putrescine  (cytoplasm)
   Genes: SPE1

106. imidazoleglycerol-phosphate dehydratase (r_0564), EC 4.2.1.19
   D-erythro-1-(imidazol-4-yl)glycerol 3-phosphate => 3-(imidazol-4-yl)-2-oxopropyl dihydrogen phosphate + H2O  (cytoplasm)
   Genes: HIS7

107. guanine phosphoribosyltransferase (r_0527), EC 2.4.2.8
   guanine + PRPP => diphosphate + GMP  (cytoplasm)
   Genes: HPT1

108. hypoxanthine phosphoribosyltransferase (Hypoxanthine) (r_0562), EC 2.4.2.8
   hypoxanthine + PRPP => diphosphate + IMP  (cytoplasm)
   Genes: HPT1

109. phosphoribosylpyrophosphate amidotransferase (r_0915), EC 2.4.2.14
   H2O + L-glutamine + PRPP => 5-phosphoribosylamine + diphosphate + L-glutamate  (cytoplasm)
   Genes: ADE4

110. transketolase 1 (r_1049), EC 2.2.1.1
   D-xylulose 5-phosphate + ribose-5-phosphate <=> glyceraldehyde 3-phosphate + sedoheptulose 7-phosphate  (cytoplasm)
   Genes: TKL2 or TKL1

111. fructose-bisphosphate aldolase (r_0450), EC 4.1.2.13
   D-fructose 1,6-bisphosphate <=> dihydroxyacetone phosphate + glyceraldehyde 3-phosphate  (cytoplasm)
   Genes: FBA1

112. D-fructose 1-phosphate D-glyceraldehyde-3-phosphate-lyase (r_0322), EC 4.1.2.13
   D-fructose 1-phosphate <=> D-glyceraldehyde + dihydroxyacetone phosphate  (cytoplasm)
   Genes: FBA1

113. glycerol-3-phosphate dehydrogenase (NAD) (r_0491), EC 1.1.1.8
   dihydroxyacetone phosphate + H+ + NADH => glycerol 3-phosphate + NAD  (cytoplasm)
   Genes: GPD1 or KLLA0_C04004g

114. sedoheptulose 1,7-bisphosphate D-glyceraldehyde-3-phosphate-lyase (r_0990), EC 4.1.2.13
   sedoheptulose 1,7-bisphosphate <=> D-erythrose 4-phosphate + dihydroxyacetone phosphate  (cytoplasm)
   Genes: FBA1

115. transaldolase (r_1048), EC 2.2.1.2
   glyceraldehyde 3-phosphate + sedoheptulose 7-phosphate <=> D-erythrose 4-phosphate + D-fructose 6-phosphate  (cytoplasm)
   Genes: NQM1 or TAL1

116. transketolase 2 (r_1050), EC 2.2.1.1
   D-erythrose 4-phosphate + D-xylulose 5-phosphate <=> D-fructose 6-phosphate + glyceraldehyde 3-phosphate  (cytoplasm)
   Genes: TKL2 or TKL1

117. glucose-6-phosphate isomerase (r_0467), EC 5.3.1.9
   D-glucose 6-phosphate <=> D-fructose 6-phosphate  (cytoplasm)
   Genes: PGI1

118. mannose-6-phosphate isomerase (r_0723), EC 5.3.1.8
   D-mannose 6-phosphate <=> D-fructose 6-phosphate  (cytoplasm)
   Genes: PMI40

119. phosphofructokinase (r_0886), EC 2.7.1.11
   ATP + D-fructose 6-phosphate => ADP + D-fructose 1,6-bisphosphate + H+  (cytoplasm)
   Genes: PFK2 or (PFK1 and PFK2)

120. fructose-bisphosphatase (r_0449), EC 3.1.3.11
   D-fructose 1,6-bisphosphate + H2O => D-fructose 6-phosphate + phosphate  (cytoplasm)
   Genes: FBP1

121. glyceraldehyde-3-phosphate dehydrogenase (r_0486), EC 1.2.1.12
   glyceraldehyde 3-phosphate + NAD + phosphate <=> 1,3-bisphospho-D-glycerate + H+ + NADH  (cytoplasm)
   Genes: TDH3 or TDH1 or TDH2

122. diphosphoglyceromutase (r_0356), EC 5.4.2.11
   1,3-bisphospho-D-glycerate <=> 2,3-bisphospho-D-glyceric acid + H+  (cytoplasm)
   Genes: GPM1

123. phosphoglycerate kinase (r_0892), EC 2.7.2.3
   1,3-bisphospho-D-glycerate + ADP <=> 3-phosphonato-D-glycerate(3-) + ATP  (cytoplasm)
   Genes: PGK1

124. phosphoglycerate mutase (r_0893), EC 5.4.2.11
   3-phosphonato-D-glycerate(3-) <=> 2-phospho-D-glyceric acid  (cytoplasm)
   Genes: KLLA0_C06908g or GPM1

125. triose-phosphate isomerase (r_1054), EC 5.3.1.1
   dihydroxyacetone phosphate <=> glyceraldehyde 3-phosphate  (cytoplasm)
   Genes: TPI1

126. phosphofructokinase (s7p) (r_0887), EC 2.7.1.11
   ATP + sedoheptulose 7-phosphate => ADP + H+ + sedoheptulose 1,7-bisphosphate  (cytoplasm)
   Genes: PFK2 or (PFK1 and PFK2)

127. sedoheptulose bisphosphatase (r_2126), EC 3.1.3.37
   sedoheptulose 1,7-bisphosphate => phosphate + sedoheptulose 7-phosphate  (cytoplasm)
   Genes: SHB17

128. ribulose 5-phosphate 3-epimerase (r_0984), EC 5.1.3.1
   D-ribulose 5-phosphate <=> D-xylulose 5-phosphate  (cytoplasm)
   Genes: RPE1

129. isopentenyl-diphosphate D-isomerase (r_0667), EC 5.3.3.2
   isopentenyl diphosphate <=> prenyl diphosphate(3-)  (cytoplasm)
   Genes: IDI1

130. mevalonate kinase (ctp) (r_0736), EC 2.7.1.36
   (R)-mevalonate + CTP => (R)-5-phosphomevalonic acid + CDP + H+  (cytoplasm)
   Genes: ERG12

131. nucleoside diphosphate kinase (r_0795), EC 2.7.4.6
   ATP + CDP => ADP + CTP  (cytoplasm)
   Genes: YNK1

132. mevalonate kinase (gtp) (r_0737), EC 2.7.1.36
   (R)-mevalonate + GTP => (R)-5-phosphomevalonic acid + GDP + H+  (cytoplasm)
   Genes: ERG12

133. mevalonate kinase (UTP) (r_0738), EC 2.7.1.36
   (R)-mevalonate + UTP => (R)-5-phosphomevalonic acid + H+ + UDP  (cytoplasm)
   Genes: ERG12

134. acetyl-CoA carboxylase, reaction (r_0109), EC 6.3.4.14
   acetyl-CoA + ATP + bicarbonate => ADP + H+ + malonyl-CoA + phosphate  (cytoplasm)
   Genes: BPL1 and ACC1

135. malate synthase (r_0716), EC 2.3.3.9
   acetyl-CoA + glyoxylate + H2O => (S)-malate + CoA + H+  (cytoplasm)
   Genes: DAL7 or MLS1

136. 2-deoxy-D-arabino-heptulosonate 7-phosphate synthetase (r_0020), EC 2.5.1.54
   D-erythrose 4-phosphate + H2O + phosphoenolpyruvate => 7-phospho-2-dehydro-3-deoxy-D-arabino-heptonic acid + phosphate  (mitochondrion)
   Genes: ARO3

137. 2-hexaprenyl-6-methoxyphenol monooxygenase (r_0022), EC 1.14.13.-, 2.1.1.114, 2.1.1.201, 2.1.1.64, 2.7.-.-
   2-hexaprenyl-6-methoxyphenol + oxygen => 2-hexaprenyl-6-methoxy-1,4-benzoquinone + H2O  (mitochondrion)
   Genes: COQ4 and COQ8 and COQ6 and COQ9 and COQ5 and COQ3 and CAT5

138. 2-hexaprenyl-6-methoxy-1,4-benzoquinone methyltransferase (r_0021), EC 1.14.13.-, 2.1.1.114, 2.1.1.201, 2.1.1.64, 2.7.-.-
   2-hexaprenyl-6-methoxy-1,4-benzoquinone + S-adenosyl-L-methionine => 2-hexaprenyl-6-methoxy-3-methyl-1,4-benzoquinone + H+ + S-adenosyl-L-homocysteine  (mitochondrion)
   Genes: COQ4 and COQ8 and COQ6 and COQ9 and COQ5 and COQ3 and CAT5

139. quinone oxidoreductase (r_0963), EC 1.14.13.-, 2.1.1.114, 2.1.1.201, 2.1.1.64, 2.7.-.-
   2-hexaprenyl-6-methoxy-3-methyl-1,4-benzoquinone + H+ + NADH + oxygen => 2-hexaprenyl-5-hydroxy-6-methoxy-3-methyl-1,4-benzoquinone + H2O + NAD  (mitochondrion)
   Genes: COQ4 and COQ8 and COQ6 and COQ9 and COQ5 and COQ3 and CAT5

140. hexaprenyldihydroxybenzoate methyltransferase (r_0532), EC 1.14.13.-, 2.1.1.114, 2.1.1.201, 2.1.1.64, 2.7.-.-
   2-hexaprenyl-5-hydroxy-6-methoxy-3-methyl-1,4-benzoquinone + H+ + S-adenosyl-L-methionine => S-adenosyl-L-homocysteine + ubiquinol-6  (mitochondrion)
   Genes: COQ4 and COQ8 and COQ6 and COQ9 and COQ5 and COQ3 and CAT5

141. 2-oxo-4-methyl-3-carboxypentanoate decarboxylation (r_0030), EC 2.6.1.42
   (2S)-2-isopropyl-3-oxosuccinate + H+ => 4-methyl-2-oxopentanoate + CO2  (mitochondrion)
   Genes: BAT1

142. leucine transaminase (r_0700), EC 2.6.1.42
   2-oxoglutarate + L-leucine <=> 4-methyl-2-oxopentanoate + L-glutamate  (mitochondrion)
   Genes: BAT1

143. acteylornithine transaminase (r_0118), EC 2.6.1.11
   2-acetamido-5-oxopentanoate + L-glutamate => 2-oxoglutarate + N(2)-acetyl-L-ornithine  (mitochondrion)
   Genes: ARG8

144. isoleucine transaminase (r_0664), EC 2.6.1.42
   2-oxoglutarate + L-isoleucine <=> (S)-3-methyl-2-oxopentanoate + L-glutamate  (mitochondrion)
   Genes: BAT1

145. aspartate transaminase (r_0217), EC 2.6.1.1
   L-glutamate + oxaloacetate => 2-oxoglutarate + L-aspartate  (mitochondrion)
   Genes: AAT1

146. L-erythro-4-hydroxyglutamate:2-oxoglutarate aminotransferase (r_0682), EC 2.6.1.1
   2-oxoglutarate + erythro-4-hydroxy-L-glutamic acid => 4-hydroxy-2-oxoglutarate + L-glutamate  (mitochondrion)
   Genes: AAT1

147. glutamyl-tRNA synthetase (r_0480), EC 6.1.1.17
   ATP + L-glutamate + tRNA(Glu) => AMP + diphosphate + Glu-tRNA(Glu)  (mitochondrion)
   Genes: MSE1

148. N-acteylglutamate synthase (r_0761), EC 2.3.1.1, 2.3.1.35
   acetyl-CoA + L-glutamate <=> CoA + H+ + N-acetyl-L-glutamate  (mitochondrion)
   Genes: ARG2 or ARG7

149. acetylglutamate kinase (r_0115), EC 1.2.1.38, 2.7.2.8
   ATP + N-acetyl-L-glutamate => ADP + N-acetyl-L-gamma-glutamyl phosphate  (mitochondrion)
   Genes: ARG5,6

150. N-acetyl-g-glutamyl-phosphate reductase (r_0759), EC 1.2.1.38, 2.7.2.8
   H+ + N-acetyl-L-gamma-glutamyl phosphate + NADPH => 2-acetamido-5-oxopentanoate + NADP(+) + phosphate  (mitochondrion)
   Genes: ARG5,6

151. aldehyde dehydrogenase (acetylaldehyde, NADP) (r_0175), EC 1.2.1.5
   acetaldehyde + H2O + NADP(+) => acetate + 2 H+ + NADPH  (mitochondrion)
   Genes: ALD5 or ALD4

152. acetyl-CoA synthetase (r_0113), EC 6.2.1.1
   acetate + ATP + CoA => acetyl-CoA + AMP + diphosphate  (mitochondrion)
   Genes: ACS1

153. 2-isopropylmalate synthase (r_0025), EC 2.3.3.13
   3-methyl-2-oxobutanoate + acetyl-CoA + H2O => 2-isopropylmalate + CoA + H+  (mitochondrion)
   Genes: KLLA0_F23529g

154. acetyl-CoA C-acetyltransferase (r_0104), EC 2.3.1.9
   2 acetyl-CoA <=> acetoacetyl-CoA + CoA  (mitochondrion)
   Genes: ERG10

155. hydroxymethylglutaryl CoA synthase (r_0560), EC 2.3.3.10
   acetoacetyl-CoA + acetyl-CoA + H2O => 3-hydroxy-3-methylglutaryl-CoA + CoA + H+  (mitochondrion)
   Genes: ERG13

156. acetyl-Coa carboxylase (r_0108), EC 6.3.4.14, 6.4.1.2
   acetyl-CoA + ATP + bicarbonate => ADP + H+ + malonyl-CoA + phosphate  (mitochondrion)
   Genes: HFA1

157. citrate synthase (r_0300), EC 2.3.3.1
   acetyl-CoA + H2O + oxaloacetate => citrate + CoA + H+  (mitochondrion)
   Genes: CIT1 or CIT3

158. citrate to cis-aconitate(3-) (r_0302), EC 4.2.1.3
   citrate <=> cis-aconitate + H2O  (mitochondrion)
   Genes: ACO1

159. cis-aconitate(3-) to isocitrate (r_0280), EC 4.2.1.3
   cis-aconitate + H2O <=> isocitrate  (mitochondrion)
   Genes: ACO1

160. isocitrate dehydrogenase (NAD+) (r_0658), EC 1.1.1.41
   isocitrate + NAD => 2-oxoglutarate + CO2 + NADH  (mitochondrion)
   Genes: IDH1 and IDH2

161. oxoglutarate dehydrogenase (lipoamide) (r_0832), EC 1.2.4.2, 1.8.1.4, 2.3.1.61
   2-oxoglutarate + H+ + lipoamide => CO2 + S(8)-succinyldihydrolipoamide  (mitochondrion)
   Genes: KGD2 and LPD1 and KGD1

162. oxoglutarate dehydrogenase (dihydrolipoamide S-succinyltransferase) (r_0831), EC 1.2.4.2, 1.8.1.4, 2.3.1.61
   CoA + S(8)-succinyldihydrolipoamide => dihydrolipoamide + succinyl-CoA  (mitochondrion)
   Genes: KGD2 and LPD1 and KGD1

163. glycine-cleavage complex (lipoamide) (r_0505), EC 1.2.4.2, 1.4.4.2, 1.8.1.4, 2.1.2.10, 2.3.1.61
   dihydrolipoamide + NAD => H+ + lipoamide + NADH  (mitochondrion)
   Genes: (GCV3 and GCV1 and LPD1 and GCV2) or (KGD2 and LPD1 and KGD1)

164. glycine-cleavage complex (lipoamide) (r_0504), EC 1.4.4.2, 1.8.1.4, 2.1.2.10
   H+ + L-glycine + lipoamide => CO2 + S(8)-aminomethyldihydrolipoamide  (mitochondrion)
   Genes: GCV3 and GCV1 and LPD1 and GCV2

165. glycine-cleavage system (lipoamide) (r_0509), EC 1.4.4.2, 1.8.1.4, 2.1.2.10
   S(8)-aminomethyldihydrolipoamide + THF => 5,10-methylenetetrahydrofolate + ammonium + dihydrolipoamide  (mitochondrion)
   Genes: GCV3 and GCV1 and LPD1 and GCV2